DTTP biosynthesis in Secundilactobacillus silagei JCM 19001

Class: Pyrimidine metabolism. Proteins placed by automatic annotation (unreviewed entries).

Member: thymidylate synthase (EC 2.1.1.45). Genes: thyA (IWT126_02014, A0A1Z5IJL8)
  dUMP + (6R)-5,10-methylene-5,6,7,8-tetrahydrofolate = 7,8-dihydrofolate + dTMP [RHEA:12104]
